ADP-L-glycero-beta-D-manno-heptose biosynthesis in Hymenobacter jeollabukensis

Class: Nucleotide-sugar biosynthesis. Proteins placed by automatic annotation (unreviewed entries).

Sub-pathway: ADP-L-glycero-beta-D-manno-heptose from D-glycero-beta-D-manno-heptose 7-phosphate
Step 4 of 4: ADP-glyceromanno-heptose 6-epimerase (EC 5.1.3.20). Genes: rfaD (FDY95_19170, A0A5R8WLM6)
  ADP-D-glycero-beta-D-manno-heptose = ADP-L-glycero-beta-D-manno-heptose [RHEA:17577]
